# Cell wall organisation > hemicellulose > xyloglucan > modification and degradation > xyloglucan endotransglucosylase/hydrolase

Organism: Brassica rapa
Source: MapMan bin assignment (PLAZA 5.0)

Genes assigned to this bin (5):
BraA01t02599Z BraA06t25255Z BraA04t18302Z BraA05t19863Z BraA03t11275Z

Identifier: 21.2.1.2.6
Parent bin: Cell wall organisation > hemicellulose > xyloglucan > modification and degradation
